One subsystem of EMBL GEMs Flavobacterium columnare ATCC 49512, a genome-scale metabolic model of Flavobacterium columnare ATCC 49512: 3 reactions and 3 genes.
The model file names no subsystems; reactions are grouped by the subsystem or pathway that their identifiers have in BiGG, VMH, KEGG or MetaCyc, so a group may be only a fragment of its pathway.

1. Deoxycytidine kinase, EC 2.7.1.145, 2.7.1.213, 2.7.1.74
   ATP + Deoxycytidine → ADP + DCMP + H+  (cytosol)
   Genes: HUE53_RS05175

2. Deoxyinosine kinase
   ATP + Deoxyinosine → ADP + DIMP  (cytosol)
   Genes: folK

3. Phosphoribosylaminoimidazole synthetase, EC 6.3.3.1
   ATP + 2-(Formamido)-N1-(5-phospho-D-ribosyl)acetamidine → ADP + 5-amino-1-(5-phospho-D-ribosyl)imidazole + H+ + Phosphate  (cytosol)
   Genes: WP_014164233.1

Genes: HUE53_RS05175, folK, WP_014164233.1

Subsystem: Nucleotides and nucleic acids